Organism: Oryza brachyantha
Source: MapMan bin assignment (PLAZA 5.0)

Genes assigned to this bin (1):
- LOC102705723 (pentatricopeptide repeat-containing protein At2g20540)

MapMan bin: RNA processing > organelle machinery > RNA modification > C-to-U RNA editing > PPR-type RNA editing factor activities > RNA editing factor (MEF21)
Identifier: 16.11.3.3.4.16
Parent bin: RNA processing > organelle machinery > RNA modification > C-to-U RNA editing > PPR-type RNA editing factor activities
